# DNA damage response > DNA damage sensing and signalling > DNA damage checkpoint activation > 9-1-1 DNA damage sensor complex > component RAD9

Organism: Marchantia polymorpha
Source: MapMan bin assignment (PLAZA 5.0)

Genes assigned to this bin (1):
- Mapoly0078s0014

Identifier: 14.1.3.2.1
Parent bin: DNA damage response > DNA damage sensing and signalling > DNA damage checkpoint activation > 9-1-1 DNA damage sensor complex
